Methionine biosynthesis in Croceimicrobium hydrocarbonivorans A20-9

Genome GCF_014524565.1 (Bacteroidota); 5 of 10 orthologous groups present.

- ThrA, Homoserine dehydrogenase (COG0460; EC 1.1.1.3): H4K34_RS08005 (WP_210760299.1, 322 aa)
- MetC, Cystathionine gamma-synthase (COG0626; EC 2.5.1.48): H4K34_RS04105 (WP_210759563.1, 418 aa), H4K34_RS08000 (WP_210760298.1, 388 aa), H4K34_RS09470 (WP_210757182.1, 384 aa)
- MetH1, Methionine synthase I (cobalamin-dependent), methyltransferase domain (COG0646; EC 2.1.1.13): H4K34_RS13510 (WP_210757919.1, 335 aa)
- MetH2, Methionine synthase I, cobalamin-binding domain (COG1410; EC 2.1.1.13): H4K34_RS13515 (WP_210757920.1, 883 aa)
- MetK, S-adenosylmethionine synthetase (COG0192; EC 2.5.1.6): H4K34_RS13500 (WP_210757917.1, 430 aa)
Not found in this genome: MetA (COG1897), MET2 (COG2021), MET17 (COG2873), MetE (COG0620), MetK2 (COG1812)
